MapMan bin: RNA processing > RNA modification > pseudouridylation
Species: Daucus carota
Database: MapMan bin assignment (PLAZA 5.0)
Identifier: 16.5.3
Parent bin: RNA processing > RNA modification
Child terms with annotated genes: RNA processing > RNA modification > pseudouridylation > tRNA pseudouridine synthase (TruA) (7); RNA processing > RNA modification > pseudouridylation > tRNA pseudouridine synthase (TruB) (1); RNA processing > RNA modification > pseudouridylation > tRNA pseudouridine synthase (TruD) (1); RNA processing > RNA modification > pseudouridylation > dual-specificity tRNA/rRNA pseudouridine synthase (RluA) (6); RNA processing > RNA modification > pseudouridylation > tRNA pseudouridine synthase (Pus10) (1)

RNA processing > RNA modification > pseudouridylation > tRNA pseudouridine synthase (TruA) (7):
DCAR_013167, DCAR_023004, DCAR_010674, DCAR_016746, DCAR_006671, DCAR_023411, DCAR_012721

RNA processing > RNA modification > pseudouridylation > tRNA pseudouridine synthase (TruB) (1):
- DCAR_011261

RNA processing > RNA modification > pseudouridylation > tRNA pseudouridine synthase (TruD) (1):
DCAR_006618

RNA processing > RNA modification > pseudouridylation > dual-specificity tRNA/rRNA pseudouridine synthase (RluA) (6):
DCAR_005418, DCAR_022941, DCAR_024363, DCAR_001645, DCAR_026236, DCAR_019128

RNA processing > RNA modification > pseudouridylation > tRNA pseudouridine synthase (Pus10) (1):
- DCAR_013898
